Enzyme: Prkx
Organism: Rattus norvegicus (translated from human by orthology)
Modification: phosphorylation

Substrates and sites (the sources may list a subunit or partner of the modifying enzyme):
1. Acly: Ser454 [HPRD, PhosphoSite, phosphoELM]
2. Akap13: Ser1526 [HPRD, PhosphoSite, phosphoELM]; Ser1567 [HPRD, PhosphoSite, phosphoELM]; Ser2739 [PhosphoSite, phosphoELM]
3. Alox5: Ser523 [PhosphoSite, phosphoELM]
4. Anxa1: Thr216 [HPRD, PhosphoSite, phosphoELM]
5. Aqp2: Ser256 [HPRD, PhosphoSite, phosphoELM]
6. Asic1: Ser477 [HPRD, PhosphoSite, phosphoELM]
7. Atp2b1: Ser1178 [HPRD, PhosphoSite, phosphoELM]
8. Aurka: Thr281 [HPRD, PhosphoSite, phosphoELM]
9. Bad: Ser113 [HPRD, PhosphoSite, phosphoELM]
10. Braf: Ser463 [HPRD, PhosphoSite, phosphoELM]
11. Cacnb2: Ser510 [HPRD, phosphoELM]
12. Cad: Ser1406 [HPRD, PhosphoSite, phosphoELM]
13. Camkk1: Thr108 [HPRD, PhosphoSite, phosphoELM]
14. Capn2: Ser369 [PhosphoSite, phosphoELM]; Thr370 [PhosphoSite, phosphoELM]
15. Cebpb: Ser240 [HPRD, PhosphoSite, phosphoELM]
16. Cftr: Ser808 [HPRD, PhosphoSite, phosphoELM]
17. Cul5: Ser730 [HPRD, PhosphoSite, phosphoELM]
18. Dnm1l: Ser656 [PhosphoSite, phosphoELM]
19. Dsp: Ser2849 [HPRD, PhosphoSite, phosphoELM]
20. Fxyd1: Ser83 [HPRD, PhosphoSite, phosphoELM]
21. Gabrb1: Ser434 [phosphoELM]
22. Gfpt2: Ser202 [PhosphoSite, phosphoELM]
23. Gjb1: Ser233 [HPRD, PhosphoSite, phosphoELM]
24. Gmfb: Thr27 [HPRD, PhosphoSite, phosphoELM]; Ser83 [HPRD, PhosphoSite, phosphoELM]
25. Gna13: Thr203 [HPRD, PhosphoSite, phosphoELM]
26. Gp1bb: Ser191 [HPRD, PhosphoSite, phosphoELM]
27. Gria1: Ser873 [HPRD, PhosphoSite, phosphoELM]
28. Gria4: Ser862 [HPRD, PhosphoSite, phosphoELM]
29. Grik2: Ser697 [PhosphoSite, phosphoELM]; Ser715 [HPRD, phosphoELM]
30. Gsk3a: Ser21 [HPRD, PhosphoSite, phosphoELM]
31. Gsk3b: Ser9 [HPRD, PhosphoSite, phosphoELM]
32. Hand1: Ser98 [HPRD, PhosphoSite, phosphoELM]; Thr107 [HPRD, phosphoELM]; Ser109 [HPRD, phosphoELM]
33. Hnrnpa1: Ser199 [PhosphoSite, phosphoELM]
34. Kcnh2: Ser285 [HPRD, PhosphoSite, phosphoELM]
35. Lcp1: Ser5 [HPRD, PhosphoSite, phosphoELM]; Ser7 [PhosphoSite, phosphoELM]
36. Lhb: Ser86 [HPRD, phosphoELM]; Ser116 [HPRD, phosphoELM]
37. Lipe: Ser659 [HPRD, PhosphoSite, phosphoELM]; Ser660 [HPRD, PhosphoSite, phosphoELM]; Ser863 [HPRD, PhosphoSite, phosphoELM]; Ser865 [HPRD, PhosphoSite, phosphoELM]; Ser959 [HPRD, PhosphoSite, phosphoELM]; Ser960 [HPRD, PhosphoSite, phosphoELM]
38. Lrp1: Ser4521 [HPRD, PhosphoSite, phosphoELM]
39. Mc4r: Thr312 [HPRD, PhosphoSite, phosphoELM]
40. Mip: Ser227 [HPRD, PhosphoSite, phosphoELM]; Ser229 [HPRD, PhosphoSite, phosphoELM]
41. Msn: Thr558 [HPRD, PhosphoSite, phosphoELM]
42. Mybpc3: Ser279 [PhosphoSite, phosphoELM]; Ser288 [PhosphoSite, phosphoELM]; Ser312 [PhosphoSite, phosphoELM]
43. NP+001008301: Ser436 [HPRD, PhosphoSite, phosphoELM]
44. NP+001101207: Ser1025 [HPRD, PhosphoSite, phosphoELM]
45. Ncf1: Ser304 [PhosphoSite, phosphoELM]; Ser321 [PhosphoSite, phosphoELM]; Ser329 [PhosphoSite, phosphoELM]; Ser349 [PhosphoSite, phosphoELM]; Ser370 [PhosphoSite, phosphoELM]
46. Nf2: Ser514 [HPRD, PhosphoSite, phosphoELM]
47. Nolc1: Ser628 [HPRD, PhosphoSite, phosphoELM]
48. Nos3: Ser632 [HPRD, PhosphoSite, phosphoELM]
49. Npr1: Ser525 [HPRD, PhosphoSite, phosphoELM]
50. Pah: Ser16 [PhosphoSite, phosphoELM]
51. Pde3b: Ser302 [HPRD, PhosphoSite, phosphoELM]
52. Pde4b: Ser133 [HPRD, PhosphoSite, phosphoELM]
53. Pde5a: Ser60 [HPRD, PhosphoSite, phosphoELM]
54. Pfkl: Thr773 [PhosphoSite, phosphoELM]
55. Plcb3: Ser1105 [HPRD, PhosphoSite, phosphoELM]
56. Pln: Ser16 [HPRD, PhosphoSite, phosphoELM]
57. Ppp1r14a: Thr38 [HPRD, PhosphoSite, phosphoELM]
58. Ppp1r14d: Thr59 [PhosphoSite, phosphoELM]
59. Ppp1r3a: Ser50 [phosphoELM]; Ser67 [HPRD, PhosphoSite, phosphoELM]
60. Prkar2a: Ser97 [HPRD, PhosphoSite, phosphoELM]
61. Prkar2b: Ser112 [HPRD, PhosphoSite, phosphoELM]
62. Ptpn12: Ser434 [HPRD, PhosphoSite, phosphoELM]
63. Raf1: Ser43 [HPRD, PhosphoSite, phosphoELM]; Ser259 [HPRD, PhosphoSite, phosphoELM]; Ser621 [HPRD, PhosphoSite, phosphoELM]
64. Rap1a: Ser180 [HPRD, PhosphoSite, phosphoELM]
65. Rap1b: Ser179 [HPRD, PhosphoSite, phosphoELM]; Ser180 [HPRD, PhosphoSite, phosphoELM]
66. Rgs10: Ser176 [HPRD, PhosphoSite, phosphoELM]
67. Rgs14: Ser258 [HPRD, PhosphoSite, phosphoELM]; Thr494 [HPRD, PhosphoSite, phosphoELM]
68. Rhoa: Ser188 [HPRD, PhosphoSite, phosphoELM]
69. Ryr2: Ser2021 [PhosphoSite, phosphoELM]; Ser2798 [HPRD, PhosphoSite, phosphoELM]; Ser2810 [HPRD, PhosphoSite, phosphoELM]
70. Slc4a4: Ser1026 [HPRD, PhosphoSite, phosphoELM]
71. Sox9: Ser64 [PhosphoSite, phosphoELM]; Ser181 [PhosphoSite, phosphoELM]
72. Src: Ser17 [HPRD, PhosphoSite, phosphoELM]
73. Stmn1: Ser63 [HPRD, PhosphoSite, phosphoELM]
74. Th: Ser40 [HPRD, PhosphoSite, phosphoELM]
75. Thop1: Ser644 [HPRD, PhosphoSite, phosphoELM]
76. Tph1: Ser58 [HPRD, phosphoELM]
77. Vasp: Ser154 [HPRD, PhosphoSite, phosphoELM]; Ser236 [HPRD, PhosphoSite, phosphoELM]; Thr274 [HPRD, PhosphoSite, phosphoELM]
78. XP+001076724: Ser12 [HPRD, PhosphoSite, phosphoELM]
79. XP+233609: Ser530 [HPRD, PhosphoSite, phosphoELM]
80. Ywhaz: Ser58 [HPRD, PhosphoSite, phosphoELM]